Organism: Pseudonocardia cypriaca. Proteins placed by automatic annotation (unreviewed entries).

Sub-pathway: L-cysteine from L-homocysteine and L-serine
Step 1 of 2: cystathionine beta-synthase (EC 4.2.1.22). Genes: FB388_6043 (A0A543FYC8)
  L-homocysteine + L-serine = L,L-cystathionine + H2O [RHEA:10112]

Pathway: L-cysteine biosynthesis (amino-acid biosynthesis) in Pseudonocardia cypriaca.
